S-adenosyl-L-methionine biosynthesis in Humitalea rosea

Class: Amino-acid biosynthesis. Proteins placed by automatic annotation (unreviewed entries).

Other members. Genes: C8P66_10284 (A0A2W7IS11)
